Organism: Manihot esculenta

Inferred computationally, by protein orthology, from the curated rice pathway; names of forms and residue numbers follow that pathway's proteins.

Steps, following the curated links (steps without a link are placed after those that make their inputs):

(1) Phosphoglucomutase
G6P => G1P
Takes place in: cytosol
Catalysed by: phosphoglucomutase, phosphoglucomutase activity (EC 5.4.2.2)
Where:
  G6P = alpha-D-glucose 6-phosphate(2-)
  G1P = alpha-D-glucose 1-phosphate(2-)
  phosphoglucomutase = any of Homologues of phosphoglucomutase
  Homologues of phosphoglucomutase = any of LOC110605118, LOC110601577
Follows, from another pathway: UTP--glucose-1-phosphate uridylyltransferase
Followed by: step 2
Leads on, in another pathway, to: UTP--glucose-1-phosphate uridylyltransferase; alpha-D-glucose 6-phosphate <=> fructose-6-phosphate [cytosol]; ADP-glucose pyrophosphorylase (AGPase); Glucose-1-phosphate adenylyltransferase (amyloplast)

(2) UTP--glucose-1-phosphate uridylyltransferase
G1P + UTP => PPi + UDP-Glc
Takes place in: cytosol
Where:
  UDP-Glc = UDP-alpha-D-glucose(2-)

(3) Sucrose-phosphate synthase
UDP-Glc + Fru(6)P => UDP + sucrose-6-phosphate
Takes place in: cytosol
Catalysed by: sucrose-phosphate synthase, sucrose-phosphate synthase activity (EC 2.4.1.14)
Where:
  Fru(6)P = beta-D-fructofuranose 6-phosphate(2-)
  sucrose-6-phosphate = sucrose 6(F)-phosphate
  sucrose-phosphate synthase = any of Homologues of sucrose-phosphate synthase (LOC_OS08G20660.1), LOC110602239
  Homologues of sucrose-phosphate synthase (LOC_OS08G20660.1) = any of LOC110630655, LOC110602984
Follows, from another pathway: UTP--glucose-1-phosphate uridylyltransferase
Followed by: step 4

(4) Sucrose-phosphatase
H2O + sucrose-6-phosphate => Pi + Suc
Takes place in: cytosol
Catalysed by: Homologues of sucrose-phosphatase (LOC_OS01G27880.1), sucrose-phosphate phosphatase activity (EC 3.1.3.24)
Where:
  Suc = sucrose
  Homologues of sucrose-phosphatase (LOC_OS01G27880.1) = any of LOC110622142, LOC110621424, LOC110625179

(5) Sucrose synthase
Fru + UDP-Glc => Suc + UDP
Takes place in: cytosol
Catalysed by: sucrose synthase, sucrose synthase activity (EC 2.4.1.13)
Where:
  Fru = D-fructose
  sucrose synthase = any of Homologues of sucrose synthase (LOC_OS07G42490.1), Homologues of sucrose synthase (LOC_OS04G24430.1), LOC110612799
  Homologues of sucrose synthase (LOC_OS07G42490.1) = any of LOC110603638, LOC110610584
  Homologues of sucrose synthase (LOC_OS04G24430.1) = any of LOC110602887, LOC110617712
Follows, from another pathway: UDP-glucose 4-epimerase; UTP--glucose-1-phosphate uridylyltransferase
Leads on, in another pathway, to: UTP--glucose-1-phosphate uridylyltransferase

Participating genes (15): LOC110600404, LOC110601577, LOC110602239, LOC110602887, LOC110602984, LOC110603638, LOC110605118, LOC110610584, LOC110612799, LOC110617712, LOC110618188, LOC110621424, LOC110622142, LOC110625179, LOC110630655

These steps make up the pathway: Sucrose biosynthesis
Plant Reactome R-MES-1119465; GO: sucrose biosynthetic process (GO:0005986)

Part of: Carbohydrate metabolism